Organism: Brassica rapa
Source: MapMan bin assignment (PLAZA 5.0)

NADH dehydrogenase-like (NDH) complex (88):
BraA01t01220Z, BraA01t01458Z, BraA01t03847Z, BraA01t04665Z, BraA02t05470Z, BraA02t05605Z, BraA02t06417Z, BraA02t06739Z, BraA02t07833Z, BraA02t08231Z, BraA03t09921Z, BraA03t10347Z, BraA03t10546Z, BraA03t10646Z, BraA03t10875Z, BraA03t11859Z, BraA03t12975Z, BraA03t14356Z, BraA03t14550Z, BraA04t17189Z, BraA04t17694Z, BraA04t18948Z, BraA05t19656Z, BraA05t20001Z, BraA05t20640Z,
BraA05t22152Z, BraA05t23200Z, BraA06t23237Z, BraA06t23477Z, BraA06t24199Z, BraA06t24371Z, BraA06t24606Z, BraA06t25426Z, BraA06t25427Z, BraA06t27695Z, BraA07t28482Z, BraA07t29058Z, BraA07t29567Z, BraA07t31278Z, BraA07t31596Z, BraA08t32121Z, BraA08t34256Z, BraA09t38522Z, BraA09t41348Z, BraA09t41607Z, BraA10t43431Z, BraA10t43432Z, BraA10t43964Z, BraSC103t45424Z, BraSC103t45429Z,
BraSC103t45430Z, BraSC103t45431Z, BraSC103t45432Z, BraSC103t45493Z, BraSC138t45534Z, BraSC138t45539Z, BraSC143t45656Z, BraSC143t45657Z, BraSC143t45658Z, BraSC143t45659Z, BraSC143t45665Z, BraSC179t45772Z, BraSC179t45773Z, BraSC179t45776Z, BraSC25t45841Z, BraSC25t45842Z, BraSC25t45843Z, BraSC25t45872Z, BraSC25t45873Z, BraSC25t45874Z, BraSC25t45905Z, BraSC25t45911Z, BraSC25t45914Z, BraSC58t46413Z, BraSC58t46414Z,
BraSC58t46415Z, BraSC58t46462Z, BraSC58t46484Z, BraSC58t46485Z, BraSC59t46530Z, BraSC59t46546Z, BraSC59t46549Z, BraSC59t46551Z, BraSC59t46552Z, BraSC59t46553Z, BraSC59t46554Z, BraSC59t46561Z, BraSC59t46597Z

Non-heme diiron quinol oxidase (1):
BraA01t01306Z

MapMan bin: Photosynthesis > photophosphorylation > chlororespiration
Identifier: 1.1.8
Parent bin: Photosynthesis > photophosphorylation
Child terms with annotated genes: Photosynthesis > photophosphorylation > chlororespiration > NADH dehydrogenase-like (NDH) complex (88); Photosynthesis > photophosphorylation > chlororespiration > non-heme diiron quinol oxidase (PTOX) (1)
